Cell wall organisation > cutin and suberin > alkyl-hydrocinnamate biosynthesis
Avicennia marina, MapMan bin assignment (PLAZA 5.0)

Identifier: 21.9.2
Parent bin: Cell wall organisation > cutin and suberin
Child terms with annotated genes: Cell wall organisation > cutin and suberin > alkyl-hydrocinnamate biosynthesis > feruroyl-coenzyme A transferase (1)

Cell wall organisation > cutin and suberin > alkyl-hydrocinnamate biosynthesis > feruroyl-coenzyme A transferase (1):
MSTRG.22894
